Pentose phosphate pathway in Phormidium yuhuli AB48

Genome GCF_023983615.1 (Cyanobacteriota); 7 of 8 orthologous groups present.

- Zwf, Glucose-6-phosphate dehydrogenase (COG0364; EC 1.1.1.49): NEA10_RS00105 (WP_252663215.1, 509 aa)
  D-glucose 6-phosphate + NADP(+) = 6-phospho-D-glucono-1,5-lactone + NADPH + H(+)
- Pgl, 6-phosphogluconolactonase (COG0363; EC 3.1.1.31): NEA10_RS01260 (WP_252663424.1, 244 aa)
  6-phospho-D-glucono-1,5-lactone + H2O = 6-phospho-D-gluconate + H(+)
- Gnd, 6-phosphogluconate dehydrogenase (COG0362; EC 1.1.1.44): NEA10_RS15040 (WP_252661952.1, 472 aa)
  6-phospho-D-gluconate + NADP(+) = D-ribulose 5-phosphate + CO2 + NADPH
- Rpe, Ribulose-5-phosphate 3-epimerase (COG0036; EC 5.1.3.1): NEA10_RS20080 (WP_252663126.1, 235 aa)
  D-ribulose 5-phosphate = D-xylulose 5-phosphate
- RpiA, Ribose 5-phosphate isomerase A (COG0120; EC 5.3.1.6): NEA10_RS11895 (WP_252660365.1, 235 aa)
  aldehydo-D-ribose 5-phosphate = D-ribulose 5-phosphate
- TktA, Transketolase (COG0021; EC 2.2.1.1): NEA10_RS16705 (WP_252662487.1, 637 aa), NEA10_RS18255 (WP_252662765.1, 668 aa)
  D-sedoheptulose 7-phosphate + D-glyceraldehyde 3-phosphate = aldehydo-D-ribose 5-phosphate + D-xylulose 5-phosphate
- TalB, Transaldolase (COG0176; EC 2.2.1.2): NEA10_RS14955 (WP_252661924.1, 384 aa)
  D-sedoheptulose 7-phosphate + D-glyceraldehyde 3-phosphate = D-erythrose 4-phosphate + beta-D-fructose 6-phosphate
Not found in this genome: RpiB (COG0698)
